One subsystem of EMBL GEMs Corynebacterium halotolerans YIM 70093 DSM 44683, a genome-scale metabolic model of Corynebacterium halotolerans YIM 70093 DSM 44683: 9 reactions and 4 genes.
The model file names no subsystems; reactions are grouped by the subsystem or pathway that their identifiers have in BiGG, VMH, KEGG or MetaCyc, so a group may be only a fragment of its pathway.

1. 3-hydroxypimeloyl-CoA dehydrogenase, EC 1.1.1.35
   Nicotinamide adenine dinucleotide + 3-Hydroxypimelyl-CoA ⇌ H+ + Nicotinamide adenine dinucleotide - reduced + 3-Oxopimeloyl-CoA  (cytosol)
   Genes: WP_015402145.1

2. Oxopimelylcoa:glutarylcoa acyltransferase, EC 2.3.1.16
   Coenzyme A + 3-Oxopimeloyl-CoA ⇌ Acetyl-CoA + 5 H+ + Glutaryl-CoA  (cytosol)
   Genes: WP_015402143.1

3. Benzoylsuccinyl-CoA thiolase
   Coenzyme A + 4 H+ + O-Succinylbenzoyl-CoA ⇌ Succinyl-CoA + Benzoyl-CoA  (cytosol)

4. BenzoylCoA reductase (Ech associated, periplasm) 6 protons
   6 H+ [periplasm] + Benzoyl-CoA [cytosol] + Ferredoxin (reduced form 4:2) [cytosol] ⇌ 4 H+ [cytosol] + Cyclohexa-1,5-dienecarbonyl-CoA [cytosol] + Ferredoxin (oxidized form 4:2) [cytosol]

5. Cyclohexa-1,5-dienecarbonyl-CoA hydro-lyase, EC 4.2.1.100
   H2O + Cyclohexa-1,5-dienecarbonyl-CoA ⇌ 6-Hydroxycyclohex-1-ene-1-carboxyl-CoA  (cytosol)

6. 6-hydroxycyclohex-1-ene-1-carbonyl CoA dehydrogenase, EC 1.1.1.368
   Nicotinamide adenine dinucleotide + 6-Hydroxycyclohex-1-ene-1-carboxyl-CoA ⇌ 5 H+ + Nicotinamide adenine dinucleotide - reduced + 6-oxocyclohex-1-ene-1-carboxyl-CoA  (cytosol)

7. Benzaldehyde dehydrogenase, EC 1.2.1.29
   H2O + Nicotinamide adenine dinucleotide + Benzaldehyde → 2 H+ + Nicotinamide adenine dinucleotide - reduced + Benzoate  (cytosol)
   Genes: WP_015400523.1

8. 6-oxo-cyclohex-1-ene-carbonyl-CoA hydrolase, EC 3.7.1.21
   3-Hydroxypimelyl-CoA → 4 H+ + 2 H2O + 6-oxocyclohex-1-ene-1-carboxyl-CoA  (cytosol)

9. VNDH 2, EC 1.2.1.64
   H2O + Nicotinamide adenine dinucleotide + 4-Hydroxybenzaldehyde → 4-Hydroxybenzoate + 2 H+ + Nicotinamide adenine dinucleotide - reduced  (cytosol)
   Genes: WP_015401795.1

Genes: WP_015402145.1, WP_015400523.1, WP_015402143.1, WP_015401795.1

Subsystem: Aromatic Compound degradation